A KEGG organism pathway
Organism: Corynebacterium aquilae (Prokaryotes > Bacteria > Actinomycetota > Corynebacterium)
Projected from a reference pathway through KEGG orthologs, so not all of it need apply to this organism.

## Reactions
Succinate semialdehyde => Succinate. Succinate semialdehyde + NAD+ + H2O <=> Succinate + NADH + H+ (R00713, EC 1.2.1.16). Catalysed by succinate-semialdehyde dehydrogenase / glutarate-semialdehyde dehydrogenase: CAQU_08965.
Succinate semialdehyde => Succinate. Succinate semialdehyde + NADP+ + H2O <=> Succinate + NADPH + H+ (R00714, EC 1.2.1.16, 1.2.1.79). Catalysed by succinate-semialdehyde dehydrogenase / glutarate-semialdehyde dehydrogenase: CAQU_08965.
L-Glutamate <=> Ammonia + 2-Oxoglutarate. L-Glutamate + NAD+ + H2O <=> 2-Oxoglutarate + Ammonia + NADH + H+ (R00243, EC 1.4.1.3). Catalysed by glutamate dehydrogenase (NAD(P)+): CAQU_05430.
L-Glutamate <=> Ammonia + 2-Oxoglutarate. L-Glutamate + NADP+ + H2O <=> 2-Oxoglutarate + Ammonia + NADPH + H+ (R00248, EC 1.4.1.3, 1.4.1.4). Catalysed by glutamate dehydrogenase (NAD(P)+): CAQU_05430; glutamate dehydrogenase (NADP+): CAQU_08075.
L-Glutamate => L-Glutamine. ATP + L-Glutamate + Ammonia <=> ADP + Orthophosphate + L-Glutamine (R00253, EC 6.3.1.2). Catalysed by glutamine synthetase: CAQU_08710, CAQU_08770.
L-Glutamine => Ammonia + L-Glutamate. L-Glutamine + H2O <=> L-Glutamate + Ammonia (R00256, EC 3.5.1.2, 6.3.5.5). Catalysed by carbamoyl-phosphate synthase large subunit: carB (CAQU_06880); carbamoyl-phosphate synthase small subunit: CAQU_06885; phosphoribosylformylglycinamidine synthase subunit PurQ / glutaminase: CAQU_10465.
L-Glutamine => Carbamoyl phosphate. 2 ATP + L-Glutamine + HCO3- + H2O <=> 2 ADP + Orthophosphate + L-Glutamate + Carbamoyl phosphate (R00575, EC 6.3.5.5). Catalysed by carbamoyl-phosphate synthase large subunit: carB; carbamoyl-phosphate synthase small subunit: CAQU_06885.
L-Glutamine => D-Glucosamine 6-phosphate. L-Glutamine + D-Fructose 6-phosphate <=> L-Glutamate + D-Glucosamine 6-phosphate (R00768, EC 2.6.1.16). Catalysed by glutamine---fructose-6-phosphate transaminase (isomerizing): CAQU_02220.
L-Glutamine => 5-Phosphoribosylamine. 5-Phosphoribosylamine + Diphosphate + L-Glutamate <=> L-Glutamine + 5-Phospho-alpha-D-ribose 1-diphosphate + H2O (R01072, EC 2.4.2.14). Catalysed by amidophosphoribosyltransferase: CAQU_10420.
(S)-1-Pyrroline-5-carboxylate <=> L-Glutamate. (S)-1-Pyrroline-5-carboxylate + NAD+ + 2 H2O <=> L-Glutamate + NADH + H+ (R00707, EC 1.2.1.88). Catalysed by RHH-type transcriptional regulator, proline utilization regulon repressor / proline dehydrogenase / delta 1-pyrroline-5-carboxylate dehydrogenase: CAQU_11500.
(S)-1-Pyrroline-5-carboxylate <=> L-Glutamate. (S)-1-Pyrroline-5-carboxylate + NADP+ + 2 H2O <=> L-Glutamate + NADPH + H+ (R00708, EC 1.2.1.88). Catalysed by RHH-type transcriptional regulator, proline utilization regulon repressor / proline dehydrogenase / delta 1-pyrroline-5-carboxylate dehydrogenase: CAQU_11500.
L-Alanine <=> Pyruvate. L-Alanine + 2-Oxoglutarate <=> Pyruvate + L-Glutamate (R00258, EC 2.6.1.2). Catalysed by alanine-synthesizing transaminase: CAQU_11515.
Pyruvate => L-Alanine. L-Alanine + NAD+ + H2O <=> Pyruvate + Ammonia + NADH + H+ (R00396, EC 1.4.1.1). Catalysed by alanine dehydrogenase: CAQU_06590.
L-Asparagine => L-Aspartate. L-Asparagine + H2O <=> L-Aspartate + Ammonia (R00485, EC 3.5.1.1). Catalysed by L-asparaginase: CAQU_08365.
L-Aspartate => Fumarate. L-Aspartate <=> Fumarate + Ammonia (R00490, EC 4.3.1.1). Catalysed by aspartate ammonia-lyase: aspA (CAQU_06375).
L-Aspartate <=> L-Asparagine. ATP + L-Aspartate + L-Glutamine + H2O <=> AMP + Diphosphate + L-Asparagine + L-Glutamate (R00578, EC 6.3.5.4). Catalysed by asparagine synthase (glutamine-hydrolysing): CAQU_08635.
L-Aspartate => N6-(1,2-Dicarboxyethyl)-AMP. GTP + IMP + L-Aspartate <=> GDP + Orthophosphate + N6-(1,2-Dicarboxyethyl)-AMP (R01135, EC 6.3.4.4). Catalysed by adenylosuccinate synthase: CAQU_11335.
N6-(1,2-Dicarboxyethyl)-AMP => Fumarate. N6-(1,2-Dicarboxyethyl)-AMP <=> Fumarate + AMP (R01083, EC 4.3.2.2). Catalysed by adenylosuccinate lyase: CAQU_10745.
L-Aspartate => N-Carbamoyl-L-aspartate. Carbamoyl phosphate + L-Aspartate <=> Orthophosphate + N-Carbamoyl-L-aspartate (R01397, EC 2.1.3.2). Catalysed by aspartate carbamoyltransferase catalytic subunit: CAQU_06895.
L-Aspartate => N-(L-Arginino)succinate. ATP + L-Citrulline + L-Aspartate <=> AMP + Diphosphate + N-(L-Arginino)succinate (R01954, EC 6.3.4.5). Catalysed by argininosuccinate synthase: CAQU_05935.
N-(L-Arginino)succinate => Fumarate. N-(L-Arginino)succinate <=> Fumarate + L-Arginine (R01086, EC 4.3.2.1). Catalysed by argininosuccinate lyase: CAQU_05940.

Name of this pathway: Alanine, aspartate and glutamate metabolism - Corynebacterium aquilae
KEGG pathway caqu00250
Class: Metabolism > Amino acid metabolism
